Peptidyl-diphthamide biosynthesis in Ricinus communis

Class: Protein modification. Proteins placed by automatic annotation (unreviewed entries).

Member: 2-(3-amino-3-carboxypropyl)histidine synthase (EC 2.5.1.108). Genes: A0A097PMB7
  L-histidyl-[translation elongation factor 2] + S-adenosyl-L-methionine = 2-[(3S)-amino-3-carboxypropyl]-L-histidyl-[translation elongation factor 2] + S-methyl-5'-thioadenosine + H(+) [RHEA:36783]
